# External stimuli response > pathogen > defense mechanisms > systemic acquired resistance (SAR) > pipecolic acid metabolism > cyclodeaminase (SARD4)

Organism: Dioscorea dumetorum
Source: MapMan bin assignment (PLAZA 5.0)

Genes assigned to this bin (1):
- DDU469G0169

Identifier: 26.9.3.1.5.2
Parent bin: External stimuli response > pathogen > defense mechanisms > systemic acquired resistance (SAR) > pipecolic acid metabolism
